glyoxylate cycle

Organism: Mimulus guttatus
Source: MguttatusCyc enzyme list, placed on PMN pathways by enzyme name (computationally predicted pathway/genome database)

Reactions in order:
1. acetyl-CoA + H2O + oxaloacetate => citrate + coenzyme A + H+ (EC 2.3.3.3, 2.3.3.16, 2.3.3.1; CITSYN-RXN)
   enzyme: citrate synthase, encoded by Migut.O00475, Migut.M00216, Migut.N01657
   follows step 6
2. citrate <=> cis-aconitate + H2O (EC 4.2.1.3; ACONITATEDEHYDR-RXN)
   enzyme: aconitase, encoded by Migut.M01755, Migut.M00415
3. cis-aconitate + H2O <=> D-threo-isocitrate (EC 4.2.1.3; ACONITATEHYDR-RXN)
   enzyme: aconitase, encoded by Migut.M01755, Migut.M00415
4. D-threo-isocitrate => glyoxylate + succinate (EC 4.1.3.1; ISOCIT-CLEAV-RXN)
   enzyme: isocitrate lyase, encoded by Migut.M00410
5. acetyl-CoA + H2O + glyoxylate => H+ + (S)-malate + coenzyme A (EC 2.3.3.9; MALSYN-RXN)
   enzyme: malate synthase A, encoded by Migut.I00493
6. (S)-malate + NAD+ <=> oxaloacetate + NADH + H+ (EC 1.1.1.37; MALATE-DEH-RXN)
   enzyme: malate dehydrogenase, encoded by Migut.D01813, Migut.K00532, Migut.I00900, Migut.I00183, Migut.E01535, Migut.A00187, Migut.N00148, Migut.J01106, Migut.N01763, Migut.H00307, Migut.H01978, Migut.N01114, Migut.G00518, Migut.N00269, Migut.H01977, Migut.D00993, Migut.F01686

Genes (24): Migut.O00475, Migut.M00216, Migut.N01657, Migut.M01755, Migut.M00415, Migut.M00410, Migut.I00493, Migut.D01813, Migut.K00532, Migut.I00900, Migut.I00183, Migut.E01535, Migut.A00187, Migut.N00148, Migut.J01106, Migut.N01763, Migut.H00307, Migut.H01978, Migut.N01114, Migut.G00518, Migut.N00269, Migut.H01977, Migut.D00993, Migut.F01686

Identifier: GLYOXYLATE-BYPASS
Synonyms: glyoxylate bypass; glyoxylate shunt
Pathway class: Generation of Precursor Metabolites and Energy
Part of: superpathway of glyoxylate cycle and fatty acid degradation
Linked pathways: acetyl-CoA -> pyruvate decarboxylation to acetyl CoA; succinate -> Biosynthesis
Evidence in the reference record: experimental

Summary (from the reference record of this pathway):
General Information: The glyoxylate cycle is involved primarily in the conversion of lipids into carbohydrates, which occurs in germinating oil seeds (for an overview, see superpathway of glyoxylate cycle and fatty acid degradation). This pathway is essentially a modified version of the TCA cycle (see TCA cycle II (plants and fungi)) that bypasses those steps in the cycle that lead to a loss of CO2. This pathway uses a two-step bypass (compared to the TCA cycle), which converts D-isocitrate to form succinate and (S)-malate via the formation of glyoxylate. The two enzymes responsible for this bypass are isocitrate lyase (EC 4.1.3.1) and malate synthase (EC 2.3.3.9).
